# Sulfur relay system - Spiractinospora alimapuensis
KEGG pathway saiu04122
Organism: Spiractinospora alimapuensis (Prokaryotes > Bacteria > Actinomycetota > Spiractinospora)
Genes are placed on KEGG's reference pathway by orthology. The organism may not use every step.
Class: Genetic Information Processing > Folding, sorting and degradation

[Interactions and regulation (reference wiring, genes placed by orthology)]
* J4H86_22980 [iscS] activates J4H86_12550 [TST]/J4H86_17195 [TST].
* J4H86_11115 [moaD] group (J4H86_11115 [moaD], J4H86_15175 [moaD], J4H86_17120 [moaD], J4H86_17700 [moaD]) binds moeZ.
* J4H86_11115 [moaD] group activates J4H86_10085 [MOCS2B].
* J4H86_22980 [iscS] activates moeZ.
* J4H86_22980 [iscS] activates thiI.

[Genes]
* J4H86_22980: cysteine desulfurase [K04487; EC 2.8.1.7]
* J4H86_12550: sulfurtransferase [K01011; EC 2.8.1.1, 2.8.1.2]
* J4H86_17195: sulfurtransferase [K01011; EC 2.8.1.1, 2.8.1.2]
* mnmA (J4H86_22995): tRNA 2-thiouridine(34) synthase MnmA [K00566; EC 2.8.1.13]
* J4H86_10085: molybdenum cofactor biosynthesis protein MoaE [K03635; EC 2.8.1.12]
* moaA (J4H86_04220): GTP 3',8-cyclase MoaA [K03639; EC 4.1.99.22]
* J4H86_11115: MoaD/ThiS family protein [K03636]
* J4H86_15175: MoaD/ThiS family protein [K03636]
* J4H86_17120: MoaD/ThiS family protein [K03636]
* J4H86_17700: MoaD/ThiS family protein [K03636]
* moeZ (J4H86_10165): adenylyltransferase/sulfurtransferase MoeZ [K21147; EC 2.7.7.80, 2.7.7.-, 2.8.1.11, 2.8.1.-]
* moaC (J4H86_21365): cyclic pyranopterin monophosphate synthase MoaC [K03637; EC 4.6.1.17]
* thiI (J4H86_05430): tRNA 4-thiouridine(8) synthase ThiI [K03151; EC 2.8.1.4]
* thiS (J4H86_05390): sulfur carrier protein ThiS [K03154]
* J4H86_11110: cysteine synthase [K21148; EC 2.5.1.113]
* J4H86_11120: M67 family metallopeptidase [K21140; EC 3.13.1.6]
